Propanoyl-CoA degradation in Microbacter margulisiae

Class: Metabolic intermediate metabolism. Proteins placed by automatic annotation (unreviewed entries).

Sub-pathway: succinyl-CoA from propanoyl-CoA
Step 3 of 3: methylmalonyl-CoA mutase (EC 5.4.99.2). Genes: FHX64_001081 (A0A7W5H0U6)
  (R)-methylmalonyl-CoA = succinyl-CoA [RHEA:22888]
